# Peptidoglycan biosynthesis - Thiomicrorhabdus lithotrophica
KEGG pathway tlh00550
Organism: Thiomicrorhabdus lithotrophica (Prokaryotes > Bacteria > other Gammaproteobacteria > Thiomicrorhabdus)
Projected from a reference pathway through KEGG orthologs, so not all of it need apply to this organism.
Class: Metabolism > Glycan biosynthesis and metabolism

Peptidoglycan is a macromolecule made of long aminosugar strands cross-linked by short peptides. It forms the cell wall in bacteria surrounding the cytoplasmic membrane. The glycan strands are typically comprised of repeating N-acetylglucosamine (GlcNAc) and N-acetylmuramic acid (MurNAc) disaccharides. Each MurNAc is linked to a peptide of three to five amino acid residues. Disaccharide subunits are first assembled on the cytoplasmic side of the bacterial membrane on a polyisoprenoid anchor (lipid I and II). Polymerization of disaccharide subunits by transglycosylases and cross-linking of glycan strands by transpeptidases occur on the other side of the membrane. Bacterial cell wall biosynthesis inhibitors form a major class of antibiotics.

Reactions:
  UDP-N-acetyl-alpha-D-glucosamine => UDP-N-acetyl-3-(1-carboxyvinyl)-D-glucosamine. Phosphoenolpyruvate + UDP-N-acetyl-alpha-D-glucosamine <=> UDP-N-acetyl-3-(1-carboxyvinyl)-D-glucosamine + Orthophosphate (R00660, EC 2.5.1.7). Catalysed by UDP-N-acetylglucosamine 1-carboxyvinyltransferase: murA (NR989_02835).
  UDP-N-acetyl-3-(1-carboxyvinyl)-D-glucosamine => UDP-N-acetylmuramate. UDP-N-acetylmuramate + NAD+ <=> UDP-N-acetyl-3-(1-carboxyvinyl)-D-glucosamine + NADH + H+ (R03191, EC 1.3.1.98). Catalysed by UDP-N-acetylmuramate dehydrogenase: murB (NR989_06100).
  UDP-N-acetylmuramate => UDP-N-acetylmuramoyl-L-alanine. ATP + UDP-N-acetylmuramate + L-Alanine <=> ADP + Orthophosphate + UDP-N-acetylmuramoyl-L-alanine (R03193, EC 6.3.2.8). Catalysed by UDP-N-acetylmuramate--alanine ligase: murC (NR989_08385).
  UDP-N-acetylmuramoyl-L-alanine => UDP-N-acetylmuramoyl-L-alanyl-D-glutamate. ATP + UDP-N-acetylmuramoyl-L-alanine + D-Glutamate <=> ADP + Orthophosphate + UDP-N-acetylmuramoyl-L-alanyl-D-glutamate (R02783, EC 6.3.2.9). Catalysed by UDP-N-acetylmuramoylalanine--D-glutamate ligase: murD (NR989_08475).
  UDP-N-acetylmuramoyl-L-alanyl-gamma-D-glutamyl-L-lysine + D-Alanyl-D-alanine => UDPMurNAc(oyl-L-Ala-D-gamma-Glu-L-Lys-D-Ala-D-Ala). ATP + UDP-N-acetylmuramoyl-L-alanyl-gamma-D-glutamyl-L-lysine + D-Alanyl-D-alanine <=> ADP + Orthophosphate + UDPMurNAc(oyl-L-Ala-D-gamma-Glu-L-Lys-D-Ala-D-Ala) (R04573, EC 6.3.2.10). Catalysed by UDP-N-acetylmuramoyl-tripeptide--D-alanyl-D-alanine ligase: NR989_08485.
  UDPMurNAc(oyl-L-Ala-D-gamma-Glu-L-Lys-D-Ala-D-Ala) + di-trans,poly-cis-Undecaprenyl phosphate => MurAc(oyl-L-Ala-D-gamma-Glu-L-Lys-D-Ala-D-Ala)-diphospho-undecaprenol. UDPMurNAc(oyl-L-Ala-D-gamma-Glu-L-Lys-D-Ala-D-Ala) + di-trans,poly-cis-Undecaprenyl phosphate <=> UMP + MurAc(oyl-L-Ala-D-gamma-Glu-L-Lys-D-Ala-D-Ala)-diphospho-undecaprenol (R05629, EC 2.7.8.13). Catalysed by phospho-N-acetylmuramoyl-pentapeptide-transferase: mraY (NR989_08480).
  MurAc(oyl-L-Ala-D-gamma-Glu-L-Lys-D-Ala-D-Ala)-diphospho-undecaprenol => Undecaprenyl-diphospho-N-acetylmuramoyl-(N-acetylglucosamine)-L-alanyl-gamma-D-glutamyl-L-lysyl-D-alanyl-D-alanine. MurAc(oyl-L-Ala-D-gamma-Glu-L-Lys-D-Ala-D-Ala)-diphospho-undecaprenol + UDP-N-acetyl-alpha-D-glucosamine <=> Undecaprenyl-diphospho-N-acetylmuramoyl-(N-acetylglucosamine)-L-alanyl-gamma-D-glutamyl-L-lysyl-D-alanyl-D-alanine + UDP (R05662, EC 2.4.1.227). Catalysed by UDP-N-acetylglucosamine--N-acetylmuramyl-(pentapeptide) pyrophosphoryl-undecaprenol N-acetylglucosamine transferase: murG (NR989_08465).
  UDP-N-acetylmuramoyl-L-alanyl-D-glutamate => UDP-N-acetylmuramoyl-L-alanyl-gamma-D-glutamyl-meso-2,6-diaminopimelate. ATP + UDP-N-acetylmuramoyl-L-alanyl-D-glutamate + meso-2,6-Diaminoheptanedioate <=> ADP + Orthophosphate + UDP-N-acetylmuramoyl-L-alanyl-gamma-D-glutamyl-meso-2,6-diaminopimelate (R02788, EC 6.3.2.13). Catalysed by UDP-N-acetylmuramoyl-L-alanyl-D-glutamate--2,6-diaminopimelate ligase: NR989_08490.
  UDP-N-acetylmuramoyl-L-alanyl-gamma-D-glutamyl-meso-2,6-diaminopimelate + D-Alanyl-D-alanine => UDP-N-acetylmuramoyl-L-alanyl-D-glutamyl-6-carboxy-L-lysyl-D-alanyl-D-alanine. ATP + UDP-N-acetylmuramoyl-L-alanyl-gamma-D-glutamyl-meso-2,6-diaminopimelate + D-Alanyl-D-alanine <=> ADP + Orthophosphate + UDP-N-acetylmuramoyl-L-alanyl-D-glutamyl-6-carboxy-L-lysyl-D-alanyl-D-alanine (R04617, EC 6.3.2.10). Catalysed by UDP-N-acetylmuramoyl-tripeptide--D-alanyl-D-alanine ligase: NR989_08485.
  UDP-N-acetylmuramoyl-L-alanyl-D-glutamyl-6-carboxy-L-lysyl-D-alanyl-D-alanine + di-trans,poly-cis-Undecaprenyl phosphate => Undecaprenyl-diphospho-N-acetylmuramoyl-L-alanyl-D-glutamyl-meso-2,6-diaminopimeloyl-D-alanyl-D-alanine. UDP-N-acetylmuramoyl-L-alanyl-D-glutamyl-6-carboxy-L-lysyl-D-alanyl-D-alanine + di-trans,poly-cis-Undecaprenyl phosphate <=> UMP + Undecaprenyl-diphospho-N-acetylmuramoyl-L-alanyl-D-glutamyl-meso-2,6-diaminopimeloyl-D-alanyl-D-alanine (R05630, EC 2.7.8.13). Catalysed by phospho-N-acetylmuramoyl-pentapeptide-transferase: mraY.
  Undecaprenyl-diphospho-N-acetylmuramoyl-L-alanyl-D-glutamyl-meso-2,6-diaminopimeloyl-D-alanyl-D-alanine => Undecaprenyl-diphospho-N-acetylmuramoyl-(N-acetylglucosamine)-L-alanyl-D-glutamyl-meso-2,6-diaminopimeloyl-D-alanyl-D-alanine. Undecaprenyl-diphospho-N-acetylmuramoyl-L-alanyl-D-glutamyl-meso-2,6-diaminopimeloyl-D-alanyl-D-alanine + UDP-N-acetyl-alpha-D-glucosamine <=> Undecaprenyl-diphospho-N-acetylmuramoyl-(N-acetylglucosamine)-L-alanyl-D-glutamyl-meso-2,6-diaminopimeloyl-D-alanyl-D-alanine + UDP (R05032, EC 2.4.1.227). Catalysed by UDP-N-acetylglucosamine--N-acetylmuramyl-(pentapeptide) pyrophosphoryl-undecaprenol N-acetylglucosamine transferase: murG.
  UDP-N-acetyl-3-(1-carboxyvinyl)-D-glucosamine => UDP-N-acetylmuramate. UDP-N-acetylmuramate + NADP+ <=> UDP-N-acetyl-3-(1-carboxyvinyl)-D-glucosamine + NADPH + H+ (R03192, EC 1.3.1.98). Catalysed by UDP-N-acetylmuramate dehydrogenase: murB.
  D-Alanine <=> D-Alanyl-D-alanine. ATP + 2 D-Alanine <=> ADP + Orthophosphate + D-Alanyl-D-alanine (R01150, EC 6.3.2.4). Catalysed by D-alanine-D-alanine ligase: NR989_08380.
  trans,trans-Farnesyl diphosphate => di-trans,poly-cis-Undecaprenyl diphosphate. trans,trans-Farnesyl diphosphate + 8 Isopentenyl diphosphate <=> di-trans,poly-cis-Undecaprenyl diphosphate + 8 Diphosphate (R06447, EC 2.5.1.31). Catalysed by undecaprenyl diphosphate synthase: NR989_06030.
  di-trans,poly-cis-Undecaprenyl diphosphate => di-trans,poly-cis-Undecaprenyl phosphate. di-trans,poly-cis-Undecaprenyl diphosphate + H2O <=> di-trans,poly-cis-Undecaprenyl phosphate + Orthophosphate (R05627, EC 3.6.1.27). Catalysed by undecaprenyl-diphosphatase: NR989_09835.

Other genes on the map:
  NR989_10810: penicillin-binding protein 1A [K05366; EC 2.4.99.28, 3.4.16.4]
  ftsW (NR989_08470): putative lipid II flippase FtsW [K03588; EC 2.4.99.28]
  rodA (NR989_03145): rod shape-determining protein RodA [K05837; EC 2.4.99.28]
  mrdA (NR989_03150): penicillin-binding protein 2 [K05515; EC 3.4.16.4]
  NR989_08495: penicillin-binding protein 2 [K03587; EC 3.4.16.4]
  NR989_03140: D-alanyl-D-alanine carboxypeptidase [K07258; EC 3.4.16.4]
  NR989_08530: D-alanyl-D-alanine carboxypeptidase [K07259; EC 3.4.16.4, 3.4.21.-]
